Organism: Streptomyces pactum. Proteins placed by automatic annotation (unreviewed entries).

Member: assimilatory sulfite reductase (ferredoxin) (EC 1.8.7.1). Genes: B1H29_25065 (A0A1S6JD78)
  hydrogen sulfide + 6 oxidized [2Fe-2S]-[ferredoxin] + 3 H2O = sulfite + 6 reduced [2Fe-2S]-[ferredoxin] + 7 H(+) [RHEA:23132]

Pathway: nitrate reduction (assimilation) (nitrogen metabolism) in Streptomyces pactum.
